Sppl3
Organism: Rattus norvegicus (translated from human by orthology)
Evidence: text mining, prediction, high-throughput screens or automatic expansion of pathway diagrams; not curated as such by hand
Identifier: D3ZY49

Text-mined or predicted regulation:
- Transcription factors without a cited paper, each regulates transcription of Sppl3: Adnp, Gtf2b, Nr4a1, Terf2 [ReMap, DoRothEA confidence D]; Atf3, Nfe2, Usf2 [ENCODE-proximal]